D-Amino acid metabolism - Ehrlichia ruminantium Welgevonden (France)
KEGG pathway erw00470
Organism: Ehrlichia ruminantium Welgevonden (France) (Prokaryotes > Bacteria > Alphaproteobacteria > Ehrlichia)
Genes are placed on KEGG's reference pathway by orthology. The organism may not use every step.
Class: Metabolism > Metabolism of other amino acids

## Reactions
* D-Glutamine => D-Glutamate. D-Glutamine + H2O <=> D-Glutamate + Ammonia (R01579, EC 3.5.1.2). Catalysed by phosphoribosylformylglycinamidine synthase subunit PurQ / glutaminase: purQ (ERWE_CDS_06760).
* LL-2,6-Diaminoheptanedioate <=> meso-2,6-Diaminoheptanedioate (R02735, EC 5.1.1.7). Catalysed by diaminopimelate epimerase: dapF (ERWE_CDS_00210).
* meso-2,6-Diaminoheptanedioate => L-Lysine. meso-2,6-Diaminoheptanedioate <=> L-Lysine + CO2 (R00451, EC 4.1.1.20). Catalysed by diaminopimelate decarboxylase: lysA (ERWE_CDS_05600).
